EMBL GEMs Deinococcus ficus DSM 19119: Amino acids and related molecules
Organism: Deinococcus ficus DSM 19119
10 reactions and 8 genes.
The model file names no subsystems; reactions are grouped by the subsystem or pathway that their identifiers have in BiGG, VMH, KEGG or MetaCyc, so a group may be only a fragment of its pathway.

reaction | equation | compartment | EC | gene rule | PMID
ARGN_1: Arginase | L-Arginine + H2O => Urea + L Ornithine | cytosol | 3.5.3.1 | WP_027463490.1 | -
OCBT_1: Ornithine carbamoyltransferase | Carbamoyl phosphate + L Ornithine <=> L-Citrulline + H+ + Phosphate | cytosol | 2.1.3.3 | WP_027462572.1 | -
ORNTA_1: Ornithine transaminase | 2-Oxoglutarate + L Ornithine => L-Glutamate + L-Glutamate 5-semialdehyde | cytosol | 2.6.1.13 | WP_027462223.1 | -
ORNTAC_1: Ornithine transacetylase | N2-Acetyl-L-ornithine + L-Glutamate <=> N-Acetyl-L-glutamate + L Ornithine | cytosol | 2.3.1.35 | WP_027461590.1 | -
DAAOP: D alanyl aminopeptidase | D-Alanyl-D-alanine + H2O => 2 D-Alanine | extracellular space | 3.4.13.22 | WP_027461716.1 | -
IG3PS_1: Imidazole glycerol 3 phosphate synthase | L-Glutamine + 5-[(5-phospho-1-deoxyribulos-1-ylamino)methylideneamino]-1-(5-phosphoribosyl)imidazole-4-carboxamide => 5-Amino-1-(5-Phospho-D-ribosyl)imidazole-4-carboxamide + D-erythro-1-(Imidazol-4-yl)glycerol 3-phosphate + L-Glutamate + 2 H+ | cytosol | 2.4.2.-, 4.1.3.-, 4.3.2. | WP_027462966.1 | -
MMSDHir: Methylmalonate semialdehyde dehydrogenase  acylating | CoA + NAD+ + S Methylmalonate semialdehyde => CO2 + NADH + Propanoyl-CoA | cytosol | - | - | -
PRAMPC_1: Phosphoribosyl AMP cyclohydrolase | H+ + H2O + 1-(5-Phosphoribosyl)-AMP => 1-(5-Phosphoribosyl)-5-[(5-phosphoribosylamino)methylideneamino]imidazole-4-carboxamide | cytosol | 3.5.4.19 | WP_027462965.1 | -
SHSL3: O succinylhomoserine lyase  methanethiol | O-Succinyl-L-homoserine + Methanethiol => H+ + L-Methionine + Succinate | cytosol | 4.2.99.9 | - | -
TRPAS1: Tryptophanase  L cysteine | L-Cysteine + H2O => H+ + Hydrogen sulfide + Ammonium + Pyruvate | cytosol | 4.4.1.1, 4.4.1.28, 4.4.1.8 | WP_027464112.1 | -